# mTOR signaling pathway - Bombyx mandarina (wild silkworm)
KEGG pathway bman04150
Organism: Bombyx mandarina (wild silkworm) (Eukaryotes > Animals > Insects > Lepidoptera)
Projected from a reference pathway through KEGG orthologs, so not all of it need apply to this organism.
Class: Environmental Information Processing > Signal transduction

Interactions and regulation (reference wiring, genes placed by orthology):
  mio group (mio, Nup44A, Wdr24, Wdr59, Sec13) inhibits Iml1 group (Iml1, Nprl3, 114247288 [NPRL2], 114253553 [NPRL2]).
  Iml1 group inhibits RagA-B.
  RagA-B binds RagC-D.
  mnd/JhI-21/114249214 [SLC7A5] binds CD98hc.
  AMP activates AMPKalpha.
  AMPKalpha activates the complex of Tsc1/gig + TBC1d7 by phosphorylation.
  AMPKalpha inhibits TOR1/mTor by phosphorylation.
  The complex of Tsc1/gig + TBC1d7 inhibits Rheb.
  Rheb activates TOR1/mTor.
  TOR1/mTor binds Lst8, raptor and Tti1.
  TOR1/mTor activates Lpin and S6k/114244327 [RPS6KB] by phosphorylation.
  TOR1/mTor inhibits Atg1 by phosphorylation.
  S6k/114244327 [RPS6KB] activates eIF4B and RpS6 by phosphorylation.
  The complex of Lkb1 + Stlk + Mo25 activates AMPKalpha by phosphorylation.
  Vha55 group (Vha55, Vha44, Vha26, Vha14-1, Vha13, VhaSFD, 114250130 [ATPeV1A]) activates Lamtor2/Lamtor3/114241657 [LAMTOR1].
  Lamtor2/Lamtor3/114241657 [LAMTOR1] activates the complex of RagA-B + RagC-D.
  The complex of RagA-B + RagC-D activates TOR1/mTor.
  114239601 [FNIP2] binds BHD.
  The complex of BHD + 114239601 [FNIP2] activates the complex of RagA-B + RagC-D.
  114244364 [SKP2] inhibits RagA-B by ubiquitination.
  wg group (wg, Wnt6, Wnt2, Wnt4, Wnt10, 114243804 [WNT4], 114243789 [WNT5], 114241682 [WNT11]) activates the complex of fz/fz4/fz2 + arr.
  The complex of fz/fz4/fz2 + arr activates dsh.
  dsh inhibits sgg.
  sgg activates the complex of Tsc1/gig + TBC1d7 by phosphorylation.
  fz/fz4/fz2 binds arr.
  IKKbeta inhibits the complex of Tsc1/gig + TBC1d7 by phosphorylation.
  raf activates Dsor1 by phosphorylation.
  Dsor1 activates rl by phosphorylation.
  rl activates S6kII by phosphorylation.
  rl inhibits the complex of Tsc1/gig + TBC1d7 by phosphorylation.
  S6kII inhibits the complex of Tsc1/gig + TBC1d7 by phosphorylation.
  Pten inhibits Phosphatidylinositol-3,4,5-trisphosphate by phosphorylation.
  Phosphatidylinositol-3,4,5-trisphosphate activates Pdk1.
  Pdk1 activates Akt by phosphorylation.
  Akt inhibits the complex of Tsc1/gig + TBC1d7 by phosphorylation.
  Igflp group (Igflp, Bbx-f1, BmILP, LOC114249644, LOC114249651, LOC114249652, 114252207 [IGF1], Bbx-b11, LOC114252226, LOC114252227, 114252284 [IGF1], LOC114239790, LOC114239809, LOC114249638, LOC114249639, LOC114249640, LOC114249645, LOC114249646, LOC114249648, LOC114249650, LOC114252200, LOC114252201, LOC114252205, LOC114252555, LOC114252556) activates InR.
  InR activates drk and 114247063 [IRS1].
  drk activates Sos.
  114247063 [IRS1] activates Pi3K92E/Pi3K21B by phosphorylation.
  Pi3K92E/Pi3K21B activates Phosphatidylinositol-3,4,5-trisphosphate.
  Pi3K92E/Pi3K21B activates TOR1/mTor by phosphorylation.
  TOR1/mTor binds rictor.
  TOR1/mTor activates Rho1 by phosphorylation.
  rictor binds Sin1.
  S6k/114244327 [RPS6KB] inhibits 114247063 [IRS1] by phosphorylation.

Genes:
  114243804: wingless-type MMTV integration site family, member 4 [K00408]
  114243789: wingless-type MMTV integration site family, member 5 [K00444]
  Wnt6 (114248774): wingless-type MMTV integration site family, member 6 [K00445]
  Wnt2 (114240915): wingless-type MMTV integration site family, member 7 [K00572]
  Pi3K92E (114241881): phosphatidylinositol 4,5-bisphosphate 3-kinase catalytic subunit delta isoform [K00922; EC 2.7.1.153]
  Wnt4 (114249249): wingless-type MMTV integration site family, member 9 [K01064]
  Pten (114242428): phosphatidylinositol 3,4,5-trisphosphate 3-phosphatase and dual-specificity protein phosphatase PTEN isoform X1 [K01110; EC 3.1.3.16, 3.1.3.48, 3.1.3.67]
  Wnt10 (114247154): wingless-type MMTV integration site family, member 10 [K01357]
  114241682: wingless-type MMTV integration site family, member 11 [K01384]
  VhaSFD (114251436): V-type H+-transporting ATPase subunit H [K02144]
  114250130: V-type proton ATPase catalytic subunit A [K02145; EC 7.1.2.2]
  Vha55 (114252970): V-type proton ATPase subunit B [K02147]
  Vha44 (114240898): V-type H+-transporting ATPase subunit C [K02148]
  Vha26 (114239390): V-type H+-transporting ATPase subunit E [K02150]
  Vha14-1 (114247397): V-type H+-transporting ATPase subunit F [K02151]
  Vha13 (114251299): V-type H+-transporting ATPase subunit G [K02152]
  dsh (114248483): segment polarity protein dishevelled [K02353]
  fz4 (114251720): frizzled 4 [K02354]
  fz2 (114243306): frizzled 5/8 [K02375]
  fz (114250968): frizzled 1/7 [K02432]
  Pi3K21B (114245941): phosphatidylinositol 3-kinase regulatory subunit gamma [K02649]
  RpS6 (114253054): small subunit ribosomal protein S6e [K02991]
  arr (114239761): low-density lipoprotein receptor-related protein 6 [K03068]
  sgg (114248216): glycogen synthase kinase-3 beta isoform X1 [K03083; EC 2.7.11.26]
  Sos (114245768): son of sevenless [K03099]
  wg (114248784): wingless-type MMTV integration site family, member 1 [K03209]
  eIF4B (114239910): eukaryotic translation initiation factor 4B [K03258]
  eIF4EHP (114239950): eukaryotic translation initiation factor 4E-4 [K03259]
  114240304: eukaryotic translation initiation factor 4E-like [K03259]
  114253006: eukaryotic translation initiation factor 4E1-like [K03259]
  114244364: F-box and leucine-rich repeat protein 1 (S-phase kinase-associated protein 2) [K03875]
  drk (114253365): protein enhancer of sevenless 2B [K04364]
  raf (114242624): raf homolog serine/threonine-protein kinase Raf isoform X1 [K04365; EC 2.7.11.1]
  Dsor1 (114252971): dual specificity mitogen-activated protein kinase kinase dSOR1 isoform X1 [K04368; EC 2.7.12.2]
  Lamtor3 (114242408): ragulator complex protein LAMTOR3 [K04370]
  rl (114248880): mitogen-activated protein kinase 1 [K04371; EC 2.7.11.24]
  S6kII (114244396): ribosomal protein S6 kinase 2 beta [K04373; EC 2.7.11.1]
  Akt (114252287): RAC serine/threonine-protein kinase [K04456; EC 2.7.11.1]
  Rho1 (114239514): ras-like GTP-binding protein Rho1 isoform X1 [K04513]
  LOC114239790 (114239790): insulin [K04526]
  LOC114239809 (114239809): insulin [K04526]
  Bbx-f1 (114249637): insulin [K04526]
  LOC114249638 (114249638): insulin [K04526]
  LOC114249639 (114249639): insulin [K04526]
  LOC114249640 (114249640): insulin [K04526]
  LOC114249645 (114249645): insulin [K04526]
  LOC114249646 (114249646): insulin [K04526]
  LOC114249648 (114249648): insulin [K04526]
  LOC114249650 (114249650): insulin [K04526]
  LOC114252200 (114252200): insulin [K04526]
  LOC114252201 (114252201): insulin [K04526]
  LOC114252205 (114252205): insulin [K04526]
  LOC114252555 (114252555): insulin [K04526]
  LOC114252556 (114252556): insulin [K04526]
  BmILP (149503504): insulin [K04526]
  InR (114247231): insulin-like receptor isoform X1 [K04527; EC 2.7.10.1]
  114244327: ribosomal protein S6 kinase beta-2-like [K04688; EC 2.7.11.1]
  S6k (114248558): ribosomal protein S6 kinase beta-2 [K04688; EC 2.7.11.1]
  LOC114249644 (114249644): insulin-like growth factor 1 [K05459]
  LOC114249651 (114249651): insulin-like growth factor 1 [K05459]
  LOC114249652 (114249652): insulin-like growth factor 1 [K05459]
  114252207: bombyxin A-6-like [K05459]
  Bbx-b11 (114252208): insulin-like growth factor 1 [K05459]
  LOC114252226 (114252226): insulin-like growth factor 1 [K05459]
  LOC114252227 (114252227): insulin-like growth factor 1 [K05459]
  114252284: bombyxin B-5-like [K05459]
  Igflp (114252557): insulin-like growth factor 1 [K05459]
  Pdk1 (114249556): 3-phosphoinositide-dependent protein kinase 1 [K06276; EC 2.7.11.1]
  CD98hc (114243828): uncharacterized protein LOC114243828 [K06519]
  AMPKalpha (114247766): 5'-AMP-activated protein kinase catalytic subunit alpha-2 [K07198; EC 2.7.11.31]
  TOR1 (114242402): serine/threonine-protein kinase Tor-like isoform X1 [K07203; EC 2.7.11.1]
  mTor (114242426): serine/threonine-protein kinase mTOR [K07203; EC 2.7.11.1]
  raptor (114244624): regulatory-associated protein of mTOR [K07204]
  Tsc1 (114247029): tuberous sclerosis 1 [K07206]
  gig (114244675): tuberous sclerosis 2 [K07207]
  Rheb (114247593): Ras homolog enriched in brain [K07208]
  IKKbeta (114244430): inhibitor of nuclear factor kappa-B kinase subunit beta [K07209; EC 2.7.11.10]
  Lkb1 (114241016): serine/threonine-protein kinase STK11 [K07298; EC 2.7.11.1]
  Lst8 (114252075): target of rapamycin complex subunit lst8 [K08266]
  rictor (114244747): rapamycin-insensitive companion of mTOR [K08267]
  Atg1 (114245359): serine/threonine-protein kinase unc-51 isoform X1 [K08269; EC 2.7.11.1]
  Stlk (114243523): STE20-related kinase adapter protein alpha [K08271]
  Mo25 (114248325): calcium binding protein 39 [K08272]
  BHD (114242257): folliculin [K09594]
  mnd (114248355): large neutral amino acids transporter small subunit 1 [K13780]
  JhI-21 (114248373): large neutral amino acids transporter small subunit 2 [K13780]
  114249214: Y+L amino acid transporter 2-like [K13780]
  Sec13 (114243886): protein SEC13 homolog [K14004]
  Nup44A (114250419): nucleoporin SEH1 [K14299]
  Lpin (114246614): phosphatidate phosphatase LPIN3 isoform X1 [K15728; EC 3.1.3.4]
  114247063: insulin receptor substrate 1 [K16172]
  RagA-B (114250322): Ras-related GTP-binding protein A/B [K16185]
  RagC-D (114246665): Ras-related GTP-binding protein C/D [K16186]
  TBC1d7 (114241503): TBC1 domain family member 7 [K20396]
  114241657: ragulator complex protein LAMTOR1 [K20397]
  Lamtor2 (114253370): ragulator complex protein LAMTOR2 [K20398]
  114239601: folliculin-interacting protein 2 [K20401]
  Tti1 (114253484): TELO2-interacting protein 1 [K20403]
  Iml1 (114243237): GATOR complex protein DEPDC5 isoform X1 [K20404]
  114247288: GATOR complex protein NPRL2-like [K20405]
  114253553: uncharacterized protein LOC114253553 [K20405]
  Nprl3 (114240906): GATOR complex protein NPRL3 [K20406]
  mio (114250164): GATOR complex protein MIOS [K20407]
  Wdr24 (114239546): GATOR complex protein WDR24 isoform X1 [K20408]
  Wdr59 (114250137): GATOR complex protein WDR59 isoform X1 [K20409]
  Sin1 (114245505): stress-activated map kinase-interacting protein 1 [K20410]
